Organism: Chryseobacterium piscicola. Proteins placed by automatic annotation (unreviewed entries).

Sub-pathway: L-leucine from 3-methyl-2-oxobutanoate
Step 4 of 4: branched-chain-amino-acid transaminase (EC 2.6.1.42). Genes: B0A70_02785 (A0A1N7LG63)
  L-isoleucine + 2-oxoglutarate = (S)-3-methyl-2-oxopentanoate + L-glutamate [RHEA:24801]
  L-leucine + 2-oxoglutarate = 4-methyl-2-oxopentanoate + L-glutamate [RHEA:18321]
  L-valine + 2-oxoglutarate = 3-methyl-2-oxobutanoate + L-glutamate [RHEA:24813]

Pathway: L-leucine biosynthesis (amino-acid biosynthesis) in Chryseobacterium piscicola.
